# Terpenoid backbone biosynthesis - Dickeya parazeae
KEGG pathway ddc00900
Organism: Dickeya parazeae (Prokaryotes > Bacteria > Enterobacteria > Dickeya)
Derived from the reference map by orthology, which does not show that the pathway is active here.
Class: Metabolism > Metabolism of terpenoids and polyketides

C5 isoprenoid biosynthesis, non-mevalonate pathway (module M00096, partly present):
(1) D-Glyceraldehyde 3-phosphate + Pyruvate <=> 1-Deoxy-D-xylulose 5-phosphate. Pyruvate + D-Glyceraldehyde 3-phosphate <=> 1-Deoxy-D-xylulose 5-phosphate + CO2 (R05636, EC 2.2.1.7). Catalysed by 1-deoxy-D-xylulose-5-phosphate synthase: Dd586_1015.
(2) 1-Deoxy-D-xylulose 5-phosphate => 2-C-Methyl-D-erythritol 4-phosphate. 2-C-Methyl-D-erythritol 4-phosphate + NADP+ <=> 1-Deoxy-D-xylulose 5-phosphate + NADPH + H+ (R05688, EC 1.1.1.267). Catalysed by 1-deoxy-D-xylulose-5-phosphate reductoisomerase: Dd586_0933.
(3) 2-C-Methyl-D-erythritol 4-phosphate => 4-(Cytidine 5'-diphospho)-2-C-methyl-D-erythritol. 2-C-Methyl-D-erythritol 4-phosphate + CTP <=> 4-(Cytidine 5'-diphospho)-2-C-methyl-D-erythritol + Diphosphate (R05633, EC 2.7.7.60). Catalysed by 2-C-methyl-D-erythritol 4-phosphate cytidylyltransferase: Dd586_3307.
(4) 4-(Cytidine 5'-diphospho)-2-C-methyl-D-erythritol => 2-Phospho-4-(cytidine 5'-diphospho)-2-C-methyl-D-erythritol. 4-(Cytidine 5'-diphospho)-2-C-methyl-D-erythritol + ATP <=> 2-Phospho-4-(cytidine 5'-diphospho)-2-C-methyl-D-erythritol + ADP (R05634, EC 2.7.1.148). Catalysed by 4-diphosphocytidyl-2-C-methyl-D-erythritol kinase: Dd586_2018.
(5) 2-Phospho-4-(cytidine 5'-diphospho)-2-C-methyl-D-erythritol => 2-C-Methyl-D-erythritol 2,4-cyclodiphosphate. 2-Phospho-4-(cytidine 5'-diphospho)-2-C-methyl-D-erythritol <=> 2-C-Methyl-D-erythritol 2,4-cyclodiphosphate + CMP (R05637, EC 4.6.1.12). Catalysed by 2-C-methyl-D-erythritol 2,4-cyclodiphosphate synthase: Dd586_3306.
(6) 2-C-Methyl-D-erythritol 2,4-cyclodiphosphate => 1-Hydroxy-2-methyl-2-butenyl 4-diphosphate. 2-C-Methyl-D-erythritol 2,4-cyclodiphosphate + 2 Reduced ferredoxin <=> 1-Hydroxy-2-methyl-2-butenyl 4-diphosphate + H2O + 2 Oxidized ferredoxin (R08689, EC 1.17.7.1). Catalysed by (E)-4-hydroxy-3-methylbut-2-enyl-diphosphate synthase: Dd586_3056. Alternatively: 1-Hydroxy-2-methyl-2-butenyl 4-diphosphate + H2O + Oxidized flavodoxin <=> 2-C-Methyl-D-erythritol 2,4-cyclodiphosphate + Reduced flavodoxin (R10859, EC 1.17.7.3). Catalysed by (E)-4-hydroxy-3-methylbut-2-enyl-diphosphate synthase: Dd586_3056.
(7) 1-Hydroxy-2-methyl-2-butenyl 4-diphosphate => Isopentenyl diphosphate. 1-Hydroxy-2-methyl-2-butenyl 4-diphosphate + 2 Reduced ferredoxin + 2 H+ <=> Isopentenyl diphosphate + 2 Oxidized ferredoxin + H2O (R05884, EC 1.17.7.4). Catalysed by 4-hydroxy-3-methylbut-2-en-1-yl diphosphate reductase: Dd586_3585.
(8) Isopentenyl diphosphate <=> Dimethylallyl diphosphate. Reaction R01123. No gene is listed for this step.

C10-C20 isoprenoid biosynthesis, bacteria (module M00364, partly present):
(1) Dimethylallyl diphosphate + Isopentenyl diphosphate => Geranyl diphosphate. Dimethylallyl diphosphate + Isopentenyl diphosphate <=> Diphosphate + Geranyl diphosphate (R01658, EC 2.5.1.1). Catalysed by farnesyl diphosphate synthase: Dd586_1016.
(2) Geranyl diphosphate + Isopentenyl diphosphate => trans,trans-Farnesyl diphosphate. Geranyl diphosphate + Isopentenyl diphosphate <=> Diphosphate + trans,trans-Farnesyl diphosphate (R02003, EC 2.5.1.10). Catalysed by farnesyl diphosphate synthase: Dd586_1016.
(3) trans,trans-Farnesyl diphosphate + Isopentenyl diphosphate => Geranylgeranyl diphosphate. Reaction R02061. No gene is listed for this step.

Further reactions:
  trans-Anhydromevalonate 5-phosphate => Isopentenyl phosphate. trans-Anhydromevalonate 5-phosphate <=> Isopentenyl phosphate + CO2 (R12895, EC 4.1.1.126). Catalysed by flavin prenyltransferase: Dd586_2766.
  1-Hydroxy-2-methyl-2-butenyl 4-diphosphate => Dimethylallyl diphosphate. Dimethylallyl diphosphate + 2 Oxidized ferredoxin + H2O <=> 1-Hydroxy-2-methyl-2-butenyl 4-diphosphate + 2 Reduced ferredoxin + 2 H+ (R08210, EC 1.17.7.4). Catalysed by 4-hydroxy-3-methylbut-2-en-1-yl diphosphate reductase: Dd586_3585.
  trans,trans-Farnesyl diphosphate => di-trans,poly-cis-Undecaprenyl diphosphate. trans,trans-Farnesyl diphosphate + 8 Isopentenyl diphosphate <=> di-trans,poly-cis-Undecaprenyl diphosphate + 8 Diphosphate (R06447, EC 2.5.1.31). Catalysed by undecaprenyl diphosphate synthase: Dd586_0934.
  trans,trans-Farnesyl diphosphate => all-trans-Octaprenyl diphosphate. trans,trans-Farnesyl diphosphate + 5 Isopentenyl diphosphate <=> all-trans-Octaprenyl diphosphate + 5 Diphosphate (R09248, EC 2.5.1.90). Catalysed by octaprenyl-diphosphate synthase: Dd586_0585.
